Isopentenyl diphosphate biosynthesis via DXP pathway in Nitrospira japonica

Class: Isoprenoid biosynthesis. Proteins placed by automatic annotation (unreviewed entries).

Sub-pathway: isopentenyl diphosphate from 1-deoxy-D-xylulose 5-phosphate
Step 1 of 6: 1-deoxy-D-xylulose-5-phosphate reductoisomerase (EC 1.1.1.267). Genes: dxr (NSJP_2621, A0A1W1I6X5)
  2-C-methyl-D-erythritol 4-phosphate + NADP(+) = 1-deoxy-D-xylulose 5-phosphate + NADPH + H(+) [RHEA:13717]
Step 2 of 6: 2-C-methyl-D-erythritol 4-phosphate cytidylyltransferase (EC 2.7.7.60). Genes: ispD (NSJP_4114, A0A1W1IBJ4)
  2-C-methyl-D-erythritol 4-phosphate + CTP + H(+) = 4-CDP-2-C-methyl-D-erythritol + diphosphate [RHEA:13429]
Step 3 of 6: 4-(cytidine 5'-diphospho)-2-C-methyl-D-erythritol kinase (EC 2.7.1.148). Genes: ispE (NSJP_1752, A0A1W1I4I8)
  4-CDP-2-C-methyl-D-erythritol + ATP = 4-CDP-2-C-methyl-D-erythritol 2-phosphate + ADP + H(+) [RHEA:18437]
Step 4 of 6: 2-C-methyl-D-erythritol 2,4-cyclodiphosphate synthase (EC 4.6.1.12). Genes: ispF (NSJP_4113, A0A1W1IBB2)
  4-CDP-2-C-methyl-D-erythritol 2-phosphate = 2-C-methyl-D-erythritol 2,4-cyclic diphosphate + CMP [RHEA:23864]
Step 5 of 6: (E)-4-hydroxy-3-methylbut-2-enyl-diphosphate synthase (flavodoxin) (EC 1.17.7.3). Genes: ispG (NSJP_1844, A0A1W1I4U2)
  (2E)-4-hydroxy-3-methylbut-2-enyl diphosphate + oxidized [flavodoxin] + H2O + 2 H(+) = 2-C-methyl-D-erythritol 2,4-cyclic diphosphate + reduced [flavodoxin] [RHEA:43604]
Step 6 of 6: 4-hydroxy-3-methylbut-2-enyl diphosphate reductase (EC 1.17.7.4). Genes: ispH (NSJP_1832, A0A1W1I4S1)
  isopentenyl diphosphate + 2 oxidized [2Fe-2S]-[ferredoxin] + H2O = (2E)-4-hydroxy-3-methylbut-2-enyl diphosphate + 2 reduced [2Fe-2S]-[ferredoxin] + 2 H(+) [RHEA:24488]
  dimethylallyl diphosphate + 2 oxidized [2Fe-2S]-[ferredoxin] + H2O = (2E)-4-hydroxy-3-methylbut-2-enyl diphosphate + 2 reduced [2Fe-2S]-[ferredoxin] + 2 H(+) [RHEA:24825]
